# Purine metabolism - Flammeovirgaceae bacterium
KEGG pathway fbt00230
Organism: Flammeovirgaceae bacterium (Prokaryotes > Bacteria > Bacteroidota > unclassified Flammeovirgaceae)
Projected from a reference pathway through KEGG orthologs, so not all of it need apply to this organism.
Class: Metabolism > Nucleotide metabolism

## De novo purine biosynthesis, PRPP + glutamine => IMP (module M00048, complete in this genome)
1. 5-Phospho-alpha-D-ribose 1-diphosphate + L-Glutamine => 5-Phosphoribosylamine. 5-Phosphoribosylamine + Diphosphate + L-Glutamate <=> L-Glutamine + 5-Phospho-alpha-D-ribose 1-diphosphate + H2O (R01072, EC 2.4.2.14). Catalysed by amidophosphoribosyltransferase: D770_19705.
2. 5-Phosphoribosylamine => 5'-Phosphoribosylglycinamide. ATP + 5-Phosphoribosylamine + Glycine <=> ADP + Orthophosphate + 5'-Phosphoribosylglycinamide (R04144, EC 6.3.4.13). Catalysed by phosphoribosylamine---glycine ligase: D770_08355.
3. 5'-Phosphoribosylglycinamide => 5'-Phosphoribosyl-N-formylglycinamide. 10-Formyltetrahydrofolate + 5'-Phosphoribosylglycinamide <=> Tetrahydrofolate + 5'-Phosphoribosyl-N-formylglycinamide (R04325, EC 2.1.2.2). Catalysed by phosphoribosylglycinamide formyltransferase 1: D770_17535.
4. 5'-Phosphoribosyl-N-formylglycinamide => 2-(Formamido)-N1-(5'-phosphoribosyl)acetamidine. ATP + 5'-Phosphoribosyl-N-formylglycinamide + L-Glutamine + H2O <=> ADP + Orthophosphate + 2-(Formamido)-N1-(5'-phosphoribosyl)acetamidine + L-Glutamate (R04463, EC 6.3.5.3). Catalysed by phosphoribosylformylglycinamidine synthase: D770_02105.
5. 2-(Formamido)-N1-(5'-phosphoribosyl)acetamidine => Aminoimidazole ribotide. ATP + 2-(Formamido)-N1-(5'-phosphoribosyl)acetamidine <=> ADP + Orthophosphate + Aminoimidazole ribotide (R04208, EC 6.3.3.1). Catalysed by phosphoribosylformylglycinamidine cyclo-ligase: D770_16000.
6. Aminoimidazole ribotide => 5-Carboxyamino-1-(5-phospho-D-ribosyl)imidazole. ATP + Aminoimidazole ribotide + HCO3- <=> ADP + Orthophosphate + 5-Carboxyamino-1-(5-phospho-D-ribosyl)imidazole (R07404, EC 6.3.4.18). Catalysed by 5-(carboxyamino)imidazole ribonucleotide synthase: D770_13855.
7. 5-Carboxyamino-1-(5-phospho-D-ribosyl)imidazole <=> 1-(5-Phospho-D-ribosyl)-5-amino-4-imidazolecarboxylate (R07405, EC 5.4.99.18). Catalysed by 5-(carboxyamino)imidazole ribonucleotide mutase: D770_13860.
8. 1-(5-Phospho-D-ribosyl)-5-amino-4-imidazolecarboxylate <=> 1-(5'-Phosphoribosyl)-5-amino-4-(N-succinocarboxamide)-imidazole. ATP + 1-(5-Phospho-D-ribosyl)-5-amino-4-imidazolecarboxylate + L-Aspartate <=> ADP + Orthophosphate + 1-(5'-Phosphoribosyl)-5-amino-4-(N-succinocarboxamide)-imidazole (R04591, EC 6.3.2.6). Catalysed by phosphoribosylaminoimidazole-succinocarboxamide synthase: D770_08410.
9. 1-(5'-Phosphoribosyl)-5-amino-4-(N-succinocarboxamide)-imidazole <=> 1-(5'-Phosphoribosyl)-5-amino-4-imidazolecarboxamide. 1-(5'-Phosphoribosyl)-5-amino-4-(N-succinocarboxamide)-imidazole <=> Fumarate + 1-(5'-Phosphoribosyl)-5-amino-4-imidazolecarboxamide (R04559, EC 4.3.2.2). Catalysed by adenylosuccinate lyase: D770_21510.
10. 1-(5'-Phosphoribosyl)-5-amino-4-imidazolecarboxamide => 1-(5'-Phosphoribosyl)-5-formamido-4-imidazolecarboxamide. 10-Formyltetrahydrofolate + 1-(5'-Phosphoribosyl)-5-amino-4-imidazolecarboxamide <=> Tetrahydrofolate + 1-(5'-Phosphoribosyl)-5-formamido-4-imidazolecarboxamide (R04560, EC 2.1.2.3). Catalysed by phosphoribosylaminoimidazolecarboxamide formyltransferase / IMP cyclohydrolase: purH (D770_17530).
11. 1-(5'-Phosphoribosyl)-5-formamido-4-imidazolecarboxamide <=> IMP. IMP + H2O <=> 1-(5'-Phosphoribosyl)-5-formamido-4-imidazolecarboxamide (R01127, EC 3.5.4.10). Catalysed by phosphoribosylaminoimidazolecarboxamide formyltransferase / IMP cyclohydrolase: purH.

## Adenine ribonucleotide degradation, AMP => Urate (module M00958, complete in this genome)
1. AMP => IMP. Reaction R00181. No gene is listed for this step.
2. IMP => Inosine. IMP + H2O <=> Inosine + Orthophosphate (R01126, EC 3.1.3.5). Catalysed by 5'-nucleotidase: D770_19320; 5'-nucleotidase: D770_01250; 5'/3'-nucleotidase: D770_00475, surE (D770_25075).
3. From the substrate of step 1: AMP => Adenosine. AMP + H2O <=> Adenosine + Orthophosphate (R00183, EC 3.1.3.5). Catalysed by 5'-nucleotidase: D770_19320; 5'-nucleotidase: D770_01250; 5'/3'-nucleotidase: D770_00475, surE.
4. Adenosine => Inosine. Adenosine + H2O <=> Inosine + Ammonia (R01560, EC 3.5.4.4). Catalysed by purine-nucleoside/S-methyl-5'-thioadenosine phosphorylase / adenosine deaminase: D770_20160.
5. Inosine <=> Hypoxanthine. Inosine + Orthophosphate <=> Hypoxanthine + alpha-D-Ribose 1-phosphate (R01863, EC 2.4.2.1). Catalysed by purine-nucleoside phosphorylase: D770_06125; purine-nucleoside/S-methyl-5'-thioadenosine phosphorylase / adenosine deaminase: D770_20160.
6. Hypoxanthine => Xanthine. Hypoxanthine + NAD+ + H2O <=> Xanthine + NADH + H+ (R01768, EC 1.17.1.4). Catalysed by xanthine dehydrogenase YagR molybdenum-binding subunit: D770_00930, D770_22350; xanthine dehydrogenase YagS FAD-binding subunit: D770_00925, D770_22345; xanthine dehydrogenase YagT iron-sulfur-binding subunit: D770_22340.
7. Xanthine => Urate. Xanthine + NAD+ + H2O <=> Urate + NADH + H+ (R02103, EC 1.17.1.4). Catalysed by xanthine dehydrogenase YagR molybdenum-binding subunit: D770_00930, D770_22350; xanthine dehydrogenase YagS FAD-binding subunit: D770_00925, D770_22345; xanthine dehydrogenase YagT iron-sulfur-binding subunit: D770_22340.

## Guanine ribonucleotide biosynthesis, IMP => GDP,GTP (module M00050, complete in this genome)
1. IMP => Xanthosine 5'-phosphate. IMP + NAD+ + H2O <=> Xanthosine 5'-phosphate + NADH + H+ (R01130, EC 1.1.1.205). Catalysed by IMP dehydrogenase: D770_01015, D770_14075.
2. Xanthosine 5'-phosphate => GMP. ATP + Xanthosine 5'-phosphate + Ammonia <=> AMP + Diphosphate + GMP (R01230, EC 6.3.5.2). Catalysed by GMP synthase (glutamine-hydrolysing): guaA (D770_06465). Alternatively: ATP + Xanthosine 5'-phosphate + L-Glutamine + H2O <=> AMP + Diphosphate + GMP + L-Glutamate (R01231, EC 6.3.5.2). Catalysed by GMP synthase (glutamine-hydrolysing): guaA.
3. GMP <=> GDP. ATP + GMP <=> ADP + GDP (R00332, EC 2.7.4.8). Catalysed by guanylate kinase: D770_09800.
4. GDP <=> GTP. ATP + GDP <=> ADP + GTP (R00330, EC 2.7.4.6). Catalysed by nucleoside-diphosphate kinase: D770_18350.

## Adenine ribonucleotide biosynthesis, IMP => ADP,ATP (module M00049, complete in this genome)
1. IMP => N6-(1,2-Dicarboxyethyl)-AMP. GTP + IMP + L-Aspartate <=> GDP + Orthophosphate + N6-(1,2-Dicarboxyethyl)-AMP (R01135, EC 6.3.4.4). Catalysed by adenylosuccinate synthase: D770_21040.
2. N6-(1,2-Dicarboxyethyl)-AMP => AMP. N6-(1,2-Dicarboxyethyl)-AMP <=> Fumarate + AMP (R01083, EC 4.3.2.2). Catalysed by adenylosuccinate lyase: D770_21510.
3. AMP <=> ADP. ATP + AMP <=> 2 ADP (R00127, EC 2.7.4.3). Catalysed by adenylate kinase: D770_10815.
4. ADP <=> ATP. ATP + NDP <=> ADP + Nucleoside triphosphate (R00331, EC 2.7.4.6). Catalysed by nucleoside-diphosphate kinase: D770_18350.

## Deoxyribonucleotide biosynthesis, ADP/GDP/CDP/UDP => dATP/dGTP/dCTP/dUTP (module M00053, complete in this genome)
1. ADP => dADP. dADP + Thioredoxin disulfide + H2O <=> Thioredoxin + ADP (R02017, EC 1.17.4.1). Catalysed by ribonucleoside-diphosphate reductase alpha chain: D770_15605, D770_21225; ribonucleoside-diphosphate reductase beta chain: D770_15610.
2. dADP <=> dATP. ATP + dADP <=> ADP + dATP (R01137, EC 2.7.4.6). Catalysed by nucleoside-diphosphate kinase: D770_18350.
3. New starting compound: GDP => dGDP. dGDP + Thioredoxin disulfide + H2O <=> GDP + Thioredoxin (R02019, EC 1.17.4.1). Catalysed by ribonucleoside-diphosphate reductase alpha chain: D770_15605, D770_21225; ribonucleoside-diphosphate reductase beta chain: D770_15610.
4. dGDP <=> dGTP. ATP + dGDP <=> ADP + dGTP (R01857, EC 2.7.4.6). Catalysed by nucleoside-diphosphate kinase: D770_18350.
5. New starting compound: CDP => dCDP. dCDP + Thioredoxin disulfide + H2O <=> Thioredoxin + CDP (R02024, EC 1.17.4.1). Catalysed by ribonucleoside-diphosphate reductase alpha chain: D770_15605, D770_21225; ribonucleoside-diphosphate reductase beta chain: D770_15610.
6. dCDP => dCTP. ATP + dCDP <=> ADP + dCTP (R02326, EC 2.7.4.6). Catalysed by nucleoside-diphosphate kinase: D770_18350.
7. New starting compound: UDP => dUDP. dUDP + Thioredoxin disulfide + H2O <=> Thioredoxin + UDP (R02018, EC 1.17.4.1). Catalysed by ribonucleoside-diphosphate reductase alpha chain: D770_15605, D770_21225; ribonucleoside-diphosphate reductase beta chain: D770_15610.
8. dUDP => dUTP. ATP + dUDP <=> ADP + dUTP (R02331, EC 2.7.4.6). Catalysed by nucleoside-diphosphate kinase: D770_18350.

## Guanine ribonucleotide degradation, GMP => Urate (module M00959, complete in this genome)
1. GMP => Guanosine. GMP + H2O <=> Guanosine + Orthophosphate (R01227, EC 3.1.3.5). Catalysed by 5'-nucleotidase: D770_19320; 5'-nucleotidase: D770_01250; 5'/3'-nucleotidase: D770_00475, surE.
2. Guanosine <=> Guanine. Guanosine + Orthophosphate <=> Guanine + alpha-D-Ribose 1-phosphate (R02147, EC 2.4.2.1). Catalysed by purine-nucleoside phosphorylase: D770_06125; purine-nucleoside/S-methyl-5'-thioadenosine phosphorylase / adenosine deaminase: D770_20160.
3. Guanine => Xanthine. Guanine + H2O <=> Xanthine + Ammonia (R01676, EC 3.5.4.3). Catalysed by guanine deaminase: D770_02005.
4. Xanthine => Urate. Reaction R02103 (D770_00930, D770_22350, D770_00925, D770_22345, D770_22340), as in step 7 of module M00958.

## Further reactions
- D-Ribose 5-phosphate => 5-Phospho-alpha-D-ribose 1-diphosphate. ATP + D-Ribose 5-phosphate <=> AMP + 5-Phospho-alpha-D-ribose 1-diphosphate (R01049, EC 2.7.6.1). Catalysed by ribose-phosphate pyrophosphokinase: D770_00050, D770_19230.
- AMP => Adenine. AMP + H2O <=> Adenine + D-Ribose 5-phosphate (R00182, EC 3.2.2.4). Catalysed by AMP nucleosidase: D770_05635.
- Adenine => Hypoxanthine. Adenine + H2O <=> Hypoxanthine + Ammonia (R01244, EC 3.5.4.2). Catalysed by adenine deaminase: D770_07625.
- Hypoxanthine => IMP. IMP + Diphosphate <=> Hypoxanthine + 5-Phospho-alpha-D-ribose 1-diphosphate (R01132, EC 2.4.2.8). Catalysed by hypoxanthine phosphoribosyltransferase: D770_10810.
- Adenine <=> Deoxyadenosine. Deoxyadenosine + Orthophosphate <=> Adenine + 2-Deoxy-D-ribose 1-phosphate (R02557, EC 2.4.2.1). Catalysed by purine-nucleoside phosphorylase: D770_06125.
- Deoxyadenosine => dAMP. ATP + Deoxyadenosine <=> ADP + dAMP (R02089, EC 2.7.1.76). Catalysed by deoxyadenosine/deoxycytidine kinase: D770_00295.
- dAMP <=> dADP. ATP + dAMP <=> ADP + dADP (R01547, EC 2.7.4.3). Catalysed by adenylate kinase: D770_10815.
- dAMP <=> Deoxyadenosine. dAMP + H2O <=> Deoxyadenosine + Orthophosphate (R02088, EC 3.1.3.5). Catalysed by 5'-nucleotidase: D770_19320; 5'-nucleotidase: D770_01250; 5'/3'-nucleotidase: D770_00475, surE.
- Deoxyinosine <=> Hypoxanthine. Deoxyinosine + Orthophosphate <=> Hypoxanthine + 2-Deoxy-D-ribose 1-phosphate (R02748, EC 2.4.2.1). Catalysed by purine-nucleoside phosphorylase: D770_06125.
- Adenosine <=> Adenine. Adenosine + Orthophosphate <=> Adenine + alpha-D-Ribose 1-phosphate (R01561, EC 2.4.2.1). Catalysed by purine-nucleoside phosphorylase: D770_06125; purine-nucleoside/S-methyl-5'-thioadenosine phosphorylase / adenosine deaminase: D770_20160.
- Xanthine => Xanthosine 5'-phosphate. Xanthosine 5'-phosphate + Diphosphate <=> Xanthine + 5-Phospho-alpha-D-ribose 1-diphosphate (R02142, EC 2.4.2.8). Catalysed by hypoxanthine phosphoribosyltransferase: D770_10810.
- Xanthosine 5'-phosphate => Xanthosine. Xanthosine 5'-phosphate + H2O <=> Xanthosine + Orthophosphate (R02719, EC 3.1.3.5). Catalysed by 5'-nucleotidase: D770_19320; 5'-nucleotidase: D770_01250; 5'/3'-nucleotidase: D770_00475, surE.
- Xanthosine <=> Xanthine. Xanthosine + Orthophosphate <=> Xanthine + alpha-D-Ribose 1-phosphate (R02297, EC 2.4.2.1). Catalysed by purine-nucleoside phosphorylase: D770_06125.
- Urea => HCO3- + Ammonia. Urea + 2 H2O <=> HCO3- + 2 Ammonia (R13420, EC 3.5.1.5). Catalysed by urease subunit alpha: ureC (D770_01625); urease subunit gamma/beta: D770_01630.
- ATP => 3',5'-Cyclic AMP. ATP <=> 3',5'-Cyclic AMP + Diphosphate (R00089, EC 4.6.1.1). Catalysed by adenylate cyclase: D770_11400, D770_25055.
- 3',5'-Cyclic AMP => AMP. 3',5'-Cyclic AMP + H2O <=> AMP (R00191, EC 3.1.4.53). Catalysed by 3',5'-cyclic-AMP phosphodiesterase: D770_03290.
- Guanine => GMP. GMP + Diphosphate <=> Guanine + 5-Phospho-alpha-D-ribose 1-diphosphate (R01229, EC 2.4.2.8). Catalysed by hypoxanthine phosphoribosyltransferase: D770_10810.
- dGTP => dGMP. dGTP + H2O <=> dGMP + Diphosphate (R01855, EC 3.6.1.-). Catalysed by XTP/dITP diphosphohydrolase: D770_18370.
- dGMP <=> Deoxyguanosine. dGMP + H2O <=> Deoxyguanosine + Orthophosphate (R01968, EC 3.1.3.5). Catalysed by 5'-nucleotidase: D770_19320; 5'-nucleotidase: D770_01250; 5'/3'-nucleotidase: D770_00475, surE.
- dGMP <=> dGDP. ATP + dGMP <=> ADP + dGDP (R02090, EC 2.7.4.8). Catalysed by guanylate kinase: D770_09800.
- N6-Succino-2-amino-2'-deoxyadenylate => dZMP. N6-Succino-2-amino-2'-deoxyadenylate <=> dZMP + Fumarate (R12851, EC 4.3.2.2). Catalysed by adenylosuccinate lyase: D770_21510.
- dZMP => dZDP. dZMP + ATP <=> dZDP + ADP (R12852, EC 2.7.4.8). Catalysed by guanylate kinase: D770_09800.
- dZDP => dZTP. dZDP + ATP <=> dZTP + ADP (R12853, EC 2.7.4.6). Catalysed by nucleoside-diphosphate kinase: D770_18350.
- Deoxyguanosine <=> Guanine. Deoxyguanosine + Orthophosphate <=> Guanine + 2-Deoxy-D-ribose 1-phosphate (R01969, EC 2.4.2.1). Catalysed by purine-nucleoside phosphorylase: D770_06125.
- dGTP => Deoxyguanosine. dGTP + H2O <=> Deoxyguanosine + Triphosphate (R01856, EC 3.1.5.1). Catalysed by dGTPase: D770_17760.
- GTP => Guanosine 3'-diphosphate 5'-triphosphate. ATP + GTP <=> AMP + Guanosine 3'-diphosphate 5'-triphosphate (R00429, EC 2.7.6.5). Catalysed by GTP diphosphokinase / guanosine-3',5'-bis(diphosphate) 3'-diphosphatase: D770_21030.
- Guanosine 3'-diphosphate 5'-triphosphate <=> Guanosine 3',5'-bis(diphosphate). Guanosine 3'-diphosphate 5'-triphosphate + H2O <=> Guanosine 3',5'-bis(diphosphate) + Orthophosphate (R03409, EC 3.6.1.11, 3.6.1.40). Catalysed by exopolyphosphatase / guanosine-5'-triphosphate,3'-diphosphate pyrophosphatase: D770_09535, D770_26485.
- Guanosine 3',5'-bis(diphosphate) <=> GDP. Guanosine 3',5'-bis(diphosphate) + H2O <=> GDP + Diphosphate (R00336, EC 3.1.7.2). Catalysed by GTP diphosphokinase / guanosine-3',5'-bis(diphosphate) 3'-diphosphatase: D770_21030.
- GTP => 3',5'-Cyclic GMP. GTP <=> 3',5'-Cyclic GMP + Diphosphate (R00434, EC 4.6.1.1). Catalysed by adenylate cyclase: D770_11400, D770_25055.
- ITP => IDP. ITP + H2O <=> IDP + Orthophosphate (R00719, EC 3.6.1.73). Catalysed by inosine/xanthosine triphosphatase: D770_09870.
- IDP <=> ITP. ATP + IDP <=> ADP + ITP (R00722, EC 2.7.4.6). Catalysed by nucleoside-diphosphate kinase: D770_18350.
- ITP => IMP. ITP + H2O <=> IMP + Diphosphate (R00720, EC 3.6.1.66). Catalysed by XTP/dITP diphosphohydrolase: D770_18370.
- ADP-ribose => D-Ribose 5-phosphate. ADP-ribose + H2O <=> AMP + D-Ribose 5-phosphate (R01054, EC 3.6.1.13, 3.6.1.-). Catalysed by ADP-ribose diphosphatase: D770_13050.
- alpha-D-Ribose 1-phosphate <=> D-Ribose 5-phosphate (R01057, EC 5.4.2.2). Catalysed by phosphoglucomutase: D770_26220.
- XTP => Xanthosine 5'-phosphate. XTP + H2O <=> Xanthosine 5'-phosphate + Diphosphate (R02720, EC 3.6.1.66). Catalysed by XTP/dITP diphosphohydrolase: D770_18370.
- dIDP <=> dITP. ATP + dIDP <=> ADP + dITP (R03530, EC 2.7.4.6). Catalysed by nucleoside-diphosphate kinase: D770_18350.
- dITP => 2'-Deoxyinosine 5'-phosphate. dITP + H2O <=> 2'-Deoxyinosine 5'-phosphate + Diphosphate (R03531, EC 3.6.1.66). Catalysed by XTP/dITP diphosphohydrolase: D770_18370.
- 3'-AMP => Adenosine. 3'-AMP + H2O <=> Adenosine + Orthophosphate (R01562, EC 3.1.3.6). Catalysed by 5'/3'-nucleotidase: D770_00475, surE.
- Guanosine 3'-phosphate => Guanosine. Guanosine 3'-phosphate + H2O <=> Guanosine + Orthophosphate (R02148, EC 3.1.3.6). Catalysed by 5'/3'-nucleotidase: D770_00475, surE.
- Sulfate => Adenylyl sulfate. ATP + Sulfate <=> Diphosphate + Adenylyl sulfate (R00529, EC 2.7.7.4). Catalysed by sulfate adenylyltransferase subunit 1: D770_08285; sulfate adenylyltransferase subunit 2: D770_08290.
- Adenylyl sulfate => 3'-Phosphoadenylyl sulfate. ATP + Adenylyl sulfate <=> ADP + 3'-Phosphoadenylyl sulfate (R00509, EC 2.7.1.25). Catalysed by adenylylsulfate kinase: D770_08295.

## Modules complete in this genome
- De novo purine biosynthesis, PRPP + glutamine => IMP (M00048)
- Adenine ribonucleotide biosynthesis, IMP => ADP,ATP (M00049)
- Guanine ribonucleotide biosynthesis, IMP => GDP,GTP (M00050)
- Deoxyribonucleotide biosynthesis, ADP/GDP/CDP/UDP => dATP/dGTP/dCTP/dUTP (M00053)
- PRPP biosynthesis, ribose-5P => PRPP (M00005)
- Guanine ribonucleotide degradation, GMP => Urate (M00959)
- Adenine ribonucleotide degradation, AMP => Urate (M00958)
